Alpha-ribazole biosynthesis in Clostridium fungisolvens

Class: Nucleoside biosynthesis. Proteins placed by automatic annotation (unreviewed entries).

Sub-pathway: alpha-ribazole from 5,6-dimethylbenzimidazole
Step 1 of 2: nicotinate-nucleotide--dimethylbenzimidazole phosphoribosyltransferase (EC 2.4.2.21). Genes: cobT (bsdtw1_00162, A0A6V8SC25)
  5,6-dimethylbenzimidazole + nicotinate beta-D-ribonucleotide = alpha-ribazole 5'-phosphate + nicotinate + H(+) [RHEA:11196]
